# Glycerophospholipid metabolism - Pseudoclavibacter triregionum
KEGG pathway psev00564
Organism: Pseudoclavibacter triregionum (Prokaryotes > Bacteria > Actinomycetota > Pseudoclavibacter)
Derived from the reference map by orthology, which does not show that the pathway is active here.
Class: Metabolism > Lipid metabolism

Reactions:
* Phosphatidate => CDP-diacylglycerol. CTP + Phosphatidate <=> Diphosphate + CDP-diacylglycerol (R01799, EC 2.7.7.41). Catalysed by phosphatidate cytidylyltransferase: cdsA_1 (USB125703_00198), cdsA_2 (USB125703_00204).
* 1,2-Diacyl-sn-glycerol => Phosphatidate. ATP + 1,2-Diacyl-sn-glycerol <=> ADP + Phosphatidate (R02240, EC 2.7.1.107). Catalysed by diacylglycerol kinase (ATP): dagK (USB125703_00516).
* sn-Glycero-3-phosphocholine => sn-Glycerol 3-phosphate + Choline. sn-Glycero-3-phosphocholine + H2O <=> Choline + sn-Glycerol 3-phosphate (R01030, EC 3.1.4.46). Catalysed by glycerophosphoryl diester phosphodiesterase: glpQ (USB125703_00355), ugpQ (USB125703_01916).
* sn-Glycerol 3-phosphate <=> Glycerone phosphate. sn-Glycerol 3-phosphate + NAD+ <=> Glycerone phosphate + NADH + H+ (R00842, EC 1.1.1.94). Catalysed by glycerol-3-phosphate dehydrogenase (NAD(P)+): gpsA (USB125703_01185).
* 1-Acyl-sn-glycerol 3-phosphate => Phosphatidate. Phosphatidate + CoA <=> 1-Acyl-sn-glycerol 3-phosphate + Acyl-CoA (R02241, EC 2.3.1.51). Catalysed by 1-acyl-sn-glycerol-3-phosphate acyltransferase: plsC_2 (USB125703_02021).
* sn-Glycerol 3-phosphate <=> Glycerone phosphate. sn-Glycerol 3-phosphate + NADP+ <=> Glycerone phosphate + NADPH + H+ (R00844, EC 1.1.1.94). Catalysed by glycerol-3-phosphate dehydrogenase (NAD(P)+): gpsA.
* sn-Glycero-3-phosphoethanolamine => Ethanolamine + sn-Glycerol 3-phosphate. sn-Glycero-3-phosphoethanolamine + H2O <=> Ethanolamine + sn-Glycerol 3-phosphate (R01470, EC 3.1.4.46). Catalysed by glycerophosphoryl diester phosphodiesterase: glpQ, ugpQ.
* CDP-diacylglycerol => Phosphatidylglycerophosphate. CDP-diacylglycerol + sn-Glycerol 3-phosphate <=> CMP + Phosphatidylglycerophosphate (R01801, EC 2.7.8.5). Catalysed by CDP-diacylglycerol---glycerol-3-phosphate 3-phosphatidyltransferase: pgsA2 (USB125703_00006).
* CDP-diacylglycerol + Phosphatidylglycerol => Cardiolipin. Phosphatidylglycerol + CDP-diacylglycerol <=> Cardiolipin + CMP (R02030, EC 2.7.8.41). Catalysed by cardiolipin synthase (CMP-forming): pgsA1 (USB125703_02031).
* Phosphatidylglycerol => Cardiolipin. 2 Phosphatidylglycerol <=> Cardiolipin + Glycerol (R07390, EC 2.7.8.-). Catalysed by cardiolipin synthase A/B: clsA (USB125703_00886).
